Tryptophan metabolism - Aestuarium zhoushanense
KEGG pathway rbz00380
Organism: Aestuarium zhoushanense (Prokaryotes > Bacteria > Alphaproteobacteria > Aestuarium)
Genes are placed on KEGG's reference pathway by orthology. The organism may not use every step.
Class: Metabolism > Amino acid metabolism

[Reactions]
  3-Hydroxy-L-kynurenine => 3-Hydroxyanthranilate. 3-Hydroxy-L-kynurenine + H2O <=> 3-Hydroxyanthranilate + L-Alanine (R02668, EC 3.7.1.3). Catalysed by kynureninase: B9057_09050.
  3-Hydroxyanthranilate => Cinnavalininate. 2 3-Hydroxyanthranilate + 4 Oxygen <=> Cinnavalininate + 2 Superoxide + 2 Hydrogen peroxide + 2 H+ (R02670, EC 1.11.1.21). Catalysed by catalase-peroxidase: B9057_15425.
  Indole-3-acetaldehyde => Indole-3-acetate. Indole-3-acetaldehyde + NAD+ + H2O <=> Indole-3-acetate + NADH + H+ (R02678, EC 1.2.1.3). Catalysed by aldehyde dehydrogenase (NAD+): B9057_00165, B9057_02520.
  (Indol-3-yl)acetamide => Indole-3-acetate. (Indol-3-yl)acetamide + H2O <=> Indole-3-acetate + Ammonia (R03096, EC 3.5.1.4). Catalysed by amidase: B9057_07595, amiE (B9057_16525).
  3-Indoleacetonitrile => Indole-3-acetate. 3-Indoleacetonitrile + 2 H2O <=> Indole-3-acetate + Ammonia (R03093, EC 3.5.5.1). Catalysed by nitrilase: B9057_04100.
  L-Formylkynurenine => Formylanthranilate. L-Formylkynurenine + H2O <=> Formylanthranilate + L-Alanine (R03936, EC 3.7.1.3). Catalysed by kynureninase: B9057_09050.
  L-Kynurenine => Anthranilate. L-Kynurenine + H2O <=> Anthranilate + L-Alanine (R00987, EC 3.7.1.3). Catalysed by kynureninase: B9057_09050.
  2-Oxoadipate => Glutaryl-CoA. 2-Oxoadipate + CoA + NAD+ <=> Glutaryl-CoA + CO2 + NADH + H+ (R01933, EC 1.2.1.-). Catalysed by dihydrolipoyl dehydrogenase: B9057_02130, B9057_08475; 2-oxoglutarate dehydrogenase E2 component (dihydrolipoamide succinyltransferase): B9057_02140.
  Glutaryl-CoA => Crotonoyl-CoA. Glutaryl-CoA + Electron-transferring flavoprotein <=> Crotonoyl-CoA + Reduced electron-transferring flavoprotein + CO2 (R02488, EC 1.3.8.6). Catalysed by glutaryl-CoA dehydrogenase: B9057_04365.
  Crotonoyl-CoA => (S)-3-Hydroxybutanoyl-CoA. (S)-3-Hydroxybutanoyl-CoA <=> Crotonoyl-CoA + H2O (R03026, EC 4.2.1.17). Catalysed by 3-hydroxyacyl-CoA dehydrogenase / enoyl-CoA hydratase / 3-hydroxybutyryl-CoA epimerase: B9057_09450.
  (S)-3-Hydroxybutanoyl-CoA => Acetoacetyl-CoA. (S)-3-Hydroxybutanoyl-CoA + NAD+ <=> Acetoacetyl-CoA + NADH + H+ (R01975, EC 1.1.1.35). Catalysed by 3-hydroxyacyl-CoA dehydrogenase / enoyl-CoA hydratase / 3-hydroxybutyryl-CoA epimerase: B9057_09450.
  Acetoacetyl-CoA => Acetyl-CoA. 2 Acetyl-CoA <=> CoA + Acetoacetyl-CoA (R00238, EC 2.3.1.9). Catalysed by acetyl-CoA C-acetyltransferase: B9057_15230, B9057_11755, B9057_15515, B9057_12885, B9057_04180, B9057_09440.
  5-Hydroxyindoleacetaldehyde => 5-Hydroxyindoleacetate. 5-Hydroxyindoleacetaldehyde + NAD+ + H2O <=> 5-Hydroxyindoleacetate + H+ + NADH (R04903, EC 1.2.1.3). Catalysed by aldehyde dehydrogenase (NAD+): B9057_00165, B9057_02520.
